MapMan bin: Vesicle trafficking > Golgi-ER retrograde trafficking > vesicle tethering > COG tethering complex > component COG5
Species: Vanilla planifolia
Database: MapMan bin assignment (PLAZA 5.0)
Identifier: 22.2.3.1.5
Parent bin: Vesicle trafficking > Golgi-ER retrograde trafficking > vesicle tethering > COG tethering complex

Genes assigned to this bin (1):
- HPP92_002195
